Pathway: Peroxisome - Methylobacterium fujisawaense
KEGG pathway mfuj04146
Organism: Methylobacterium fujisawaense (Prokaryotes > Bacteria > Alphaproteobacteria > Methylobacterium)
Projected from a reference pathway through KEGG orthologs, so not all of it need apply to this organism.
Only part of this genome's gene assignments is listed here.
Class: Cellular Processes > Transport and catabolism

[Genes]
- ABC766_10995: NADP-dependent isocitrate dehydrogenase [K00031; EC 1.1.1.42]
- ABC766_21010: aminotransferase class V-fold PLP-dependent enzyme [K00830; EC 2.6.1.44, 2.6.1.45, 2.6.1.51]
- ABC766_07565: fatty acid--CoA ligase family protein [K01897; EC 6.2.1.3]
- ABC766_09450: AMP-binding protein [K01897; EC 6.2.1.3]
- nudC (ABC766_28340): NAD+ diphosphatase [K03426; EC 3.6.1.22]
